# Arginine biosynthesis - Sporomusa aerivorans
KEGG pathway saei00220
Organism: Sporomusa aerivorans (Prokaryotes > Bacteria > other Bacillota > Sporomusa)
The steps and any description are KEGG's general ones. This genome's genes are matched to them by orthology.
Only part of this genome's gene assignments is listed here.
Class: Metabolism > Amino acid metabolism

Arginine biosynthesis, ornithine => arginine (module M00844, partly present):
1) Carbamoyl phosphate + L-Ornithine => L-Citrulline. Carbamoyl phosphate + L-Ornithine <=> Orthophosphate + L-Citrulline (R01398, EC 2.1.3.3). Catalysed by ornithine carbamoyltransferase: argF_1 (SATMO3_04700).
2) L-Citrulline + L-Aspartate => N-(L-Arginino)succinate. ATP + L-Citrulline + L-Aspartate <=> AMP + Diphosphate + N-(L-Arginino)succinate (R01954, EC 6.3.4.5). Catalysed by argininosuccinate synthase: argG (SATMO3_04710).
3) N-(L-Arginino)succinate => L-Arginine + Fumarate. Reaction R01086.
